2-deoxy-D-ribose 1-phosphate degradation in Equus asinus

Class: Carbohydrate degradation. Proteins placed by automatic annotation (unreviewed entries).

Sub-pathway: D-glyceraldehyde 3-phosphate and acetaldehyde from 2-deoxy-alpha-D-ribose 1-phosphate
Step 2 of 2: deoxyribose-phosphate aldolase (EC 4.1.2.4). Genes: DERA (A0A8C4PPY5)
  2-deoxy-D-ribose 5-phosphate = D-glyceraldehyde 3-phosphate + acetaldehyde [RHEA:12821]
